acetaldehyde biosynthesis I

Organism: Cicer arietinum ICC4958
Source: Carietinum_icc4958Cyc enzyme list, placed on PMN pathways by enzyme name (computationally predicted pathway/genome database)

Reaction steps:
1. ethanol + NAD+ <=> acetaldehyde + NADH + H+ (EC 1.1.1.1; ALCOHOL-DEHYDROG-RXN)
   enzyme: alcohol dehydrogenase, encoded by Ca_23189, Ca_06043, Ca_13967, Ca_13997, Ca_14019, Ca_14793, Ca_07431, Ca_08944, Ca_28805, Ca_29000, Ca_17662, Ca_30219

Genes (12): Ca_23189, Ca_06043, Ca_13967, Ca_13997, Ca_14019, Ca_14793, Ca_07431, Ca_08944, Ca_28805, Ca_29000, Ca_17662, Ca_30219

Identifier: PWY-6333
Synonyms: anoxic acetaldehyde biosynthesis; flooding related acetaldehyde biosynthesis
Pathway class: Acetaldehyde Biosynthesis
Linked pathways: pyruvate -> glycolysis I (from glucose 6-phosphate)
Evidence in the reference record: experimental
References: PMID 12857811

Summary (from the reference record of this pathway):
Acetaldehyde is one of the products that are released by plants into the atmosphere. This compound is reactive and of immense interest to atmospheric chemists, who are not able to account for large amounts of biogenic acetaldehyde [PMID 19538397]. This pathway describes the biosynthesis of acetaldehyde under flooding conditions. Under these conditions acetaldehyde is primarily emmited from the roots. One source of acetaldehyde is ethanol, which is produced under anoxic conditions. The ethanol is reduced to acetaldehyde by alcohol dehydrogenase enzymes. Another source for acetaldehyde is pyruvate. The roots use glycosis as the main source of ATP under flooding, resulting in pyruvate formation. The pyruvate is decarboxylated by the pyruvate decarboxylase (PDC) to form acetaldehyde. Pyruvic decarboxylase (PDC) is essential for the survival of plants under anaerobic conditions [PMID 8806407]. Sequence comparison of cis-regulating signals of acetaldehyde dehydrogenase (adh) from different species such as Nicotiana tabacum, Pisum sativum and Zea mays showed that a short stretch of the promoter region may be involved in the anaerobic regulation of plant adh genes [PMID 3309331].
